Glycosylphosphatidylinositol-anchor biosynthesis in Pantherophis guttatus

Class: Glycolipid biosynthesis. Proteins placed by automatic annotation (unreviewed entries).

Member: phosphatidylinositol N-acetylglucosaminyltransferase (EC 2.4.1.198). Genes: PIGA (A0A6P9BXZ1)
  a 1,2-diacyl-sn-glycero-3-phospho-(1D-myo-inositol) + UDP-N-acetyl-alpha-D-glucosamine = a 6-(N-acetyl-alpha-D-glucosaminyl)-1-(1,2-diacyl-sn-glycero-3-phospho)-1D-myo-inositol + UDP + H(+) [RHEA:14789]
Other members. Genes: PIGG (A0A6P9B6Q1), LOC117661267 (A0A6P9B872), PIGV (A0A6P9BF83), PIGA (A0A6P9BM24), PIGU (A0A6P9BNT4), LOC117663676 (A0A6P9BNU5), PIGH (A0A6P9C1A0), PIGM (A0A6P9C7J1), PIGS (A0A6P9CMP1), PIGF (A0A6P9CVC6), PIGN (A0A6P9CZX9), PIGW (A0A6P9D4B4), PIGX (A0A6P9DHN2), PIGK (A0A6P9DKZ7), PIGO (A0A6P9DZA7), PIGP (A0A6P9E5W4)
